Organism: Shewanella hanedai. Proteins placed by automatic annotation (unreviewed entries).

Sub-pathway: L-cysteine from L-serine
Step 1 of 2: serine O-acetyltransferase (EC 2.3.1.30). Genes: cysE (FN961_15575, A0A553JLX9)
  L-serine + acetyl-CoA = O-acetyl-L-serine + CoA [RHEA:24560]
Step 2 of 2: cysteine synthase (EC 2.5.1.47). Genes: cysK (FN961_14330, A0A553JMF4)
  O-acetyl-L-serine + hydrogen sulfide = L-cysteine + acetate [RHEA:14829]

Pathway: L-cysteine biosynthesis (amino-acid biosynthesis) in Shewanella hanedai.
